Reactions with no subsystem in Candidatus Ornithobacterium hominis
Subsystem of 2127028.3 (emmamglass/ProbioticsAndWomensHealth), a genome-scale metabolic model of Candidatus Ornithobacterium hominis. It holds 84 reactions and 79 genes.
Identifiers like fnu:FN0164 are KEGG genes, often of other species, which seem to stand in for this genome's matching genes.

1. N-Acetylmuramoyl-Ala amidohydrolase, EC 3.5.1.28
   N-Acetylmuramoyl-Ala + H2O ⇌ N-Acetyl-D-muramoate + L-Alanine  (cytosol)
   Genes: fnu:FN0164 or ssr:SALIVB_1124 or aso:SFBmNL_00249 or orh:Ornrh_1803 or orh:Ornrh_1175 or cth:Cthe_0605 or bmyo:BG05_815 or aaz:ADJ80_07310

2. Protein biosynthesis
   0.25 L-Proline + 0.5 L-Alanine + 0.25 L-Arginine + 0.5 L-Asparagine + 0.5 L-Aspartate + 0.05 L-Cysteine + 0.25 L-Glutamine + 0.5 L-Glutamate + 0.5 Glycine + 0.05 L-Histidine + 0.5 L-Isoleucine + 0.5 L-Leucine + 0.5 L-Lysine + 0.25 L-Methionine + 0.5 L-Phenylalanine + 0.5 L-Serine + 0.5 L-Threonine + 0.05 L-Tryptophan + 0.25 L-Tyrosine + 0.5 L-Valine + H2O + 20 ATP → Protein biosynthesis + 20 ADP + 20 Phosphate  (cytosol)

3. Biomass Reaction
   0.4 Protein biosynthesis + 0.15 RNA transcription + 0.05 DNA replication + 0.05 Lipid + 0.2 Cofactor Pool + 20 H2O + 20 ATP → Biomass + 20 ADP + 20 Phosphate  (cytosol)

4. O3-Acetyl-L-serine acetate-lyase (adding hydrogen sulfide), EC 2.5.1.47, 2.5.1.49
   H2S2O3 + O-Acetyl-L-serine + trdrd ⇌ Acetate + Sulfite + L-Cysteine + trdox + H+  (cytosol)
   Genes: pfla:Pflav_073950 or mro:MROS_1342

5. Hydrogen Sulfide Nadp Oxidoreductase
   3 H2O + NADP + H2S ⇌ NADPH + 5 H+ + Sulfite  (cytosol)
   Genes: rpc:RPC_0660 or tmp:F9Y86_13175

6. O-Succinylhomoserine (Thiol)-Lyase, EC 2.5.1.48
   L-Cysteine + O-Succinyl-L-homoserine → Cystathionine + Succinate + H+  (cytosol)
   Genes: cnr:EB819_09370

7. protoporphyrinogen oxidase (anaerobic), EC 1.3.3.4
   3 Fumarate + ProtoporphyrinogenIX ⇌ 3 Succinate + Protoporphyrin  (cytosol)

8. Protoporphyrinogen oxidase, EC 1.3.3.4
   3 O2 + 6 H+ + ProtoporphyrinogenIX ⇌ 6 H2O + Protoporphyrin  (cytosol)

9. ATP:adenylylsulfate 3'-phosphotransferase, EC 2.7.1.25
   Adenylylselenate + ATP ⇌ 3'-Phosphoadenylylselenate + ADP + H+  (cytosol)
   Genes: rpd:RPD_1153 or hoe:IMCC20628_04704 or aar:Acear_2132 or fer:FNB15_04195 or azc:AZC_0928 or bsym:CIT39_26695 or orh:Ornrh_1887

10. CTP:tRNA cytidylyltransferase, EC 2.7.7.72
   tRNA with a 3' cytidine + CTP ⇌ tRNA with a 3' CC + PPi + H+  (cytosol)
   Genes: gfo:GFO_2283

11. ATP:tRNA adenylyltransferase, EC 2.7.7.72
   tRNA with a 3' CC + ATP ⇌ tRNA with a 3' CCA end + PPi + H+  (cytosol)
   Genes: gfo:GFO_2283

12. Aconitate Hydratase, Glyoxysome, EC 4.2.1.3
   Citrate ⇌ Isocitrate  (cytosol)
   Genes: hyf:DTO96_101282 or orh:Ornrh_0529

13. Pled, EC 2.7.7.65
   2 GTP ⇌ cdiGMP + 2 PPi + 2 H+  (cytosol)
   Genes: dti:Desti_0042 or gba:J421_2715 or mbu:Mbur_2108 or dalk:DSCA_18480

14. Cytochrome C Oxidase, EC 1.7.2.1, 1.9.3.1
   4 Cytochrome c2+ + O2 + 4 H+ ⇌ 4 Cytochrome c3+ + 2 H2O  (cytosol)
   Genes: ghl:GM160_07360 or hhy:Halhy_4875 or tos:Theos_0035

15. 4-O-beta-D-mannopyranosyl-D-glucopyranose:phosphate alpha-D-mannosyltransferase, EC 2.4.1.281
   D-Mannose1-phosphate + ALPHA-D-GLUCOSE → (Glc)1 (Man)1 + Phosphate  (cytosol)
   Genes: arac:E0W69_014615

16. R05617_c
   14 Farnesylfarnesylgeraniol + 37 1-4-Dihydroxy-2-naphthoate ⇌ 47 2dmmq7 + 27 CO2 + 14 PPi + 135 H+  (cytosol)
   Genes: orh:Ornrh_1915

17. dTDPglucose 4-epimerase, EC 5.1.3.2
   dTDPglucose ⇌ dTDP-galactose  (cytosol)
   Genes: orh:Ornrh_1641 or orh:Ornrh_1734

18. 3'(2'),5'-BISPHOSPHATE-NUCLEOTIDASE-RXN, EC 3.1.3.7
   H2O + Adenosine 3-5-bisphosphate → Phosphate + AMP  (cytosol)
   Genes: ori:Q785_04235 or orh:Ornrh_0245 or kst:KSMBR1_2007 or dal:Dalk_2742

19. Protein N6 Octanoyl Lysine Sulfur Sulfurtransferase
   2 S + Protein N6-(octanoyl)lysine + S-Adenosyl-L-methionine ⇌ Protein N6-(lipoyl)lysine + L-Methionine + H+ + 5'-Deoxyadenosine  (cytosol)
   Genes: orh:Ornrh_1233

20. Nicotinate Nucleotide Pyrophosphate Phosphoribosyltransferase Carboxylating
   3 Quinolinate + H+ + 5 PRPP → 13 CO + 6 PPi + 3 Nicotinate ribonucleotide  (cytosol)
   Genes: fba:FIC_02362

21. 1.3.1.10-RXN, EC 1.3.1.104, 1.3.1.39
   Acyl-[acyl-carrier protein] + NADP ⇌ trans-2,3-Dehydroacyl-[acyl-carrier protein] + NADPH + H+  (cytosol)
   Genes: orh:Ornrh_1250

22. glutathione-disulfide reductase, EC 1.8.1.7
   NADH + H+ + Oxidized glutathione ⇌ NAD + 2 GSH  (cytosol)
   Genes: llm:llmg_2331

23. 2-oxoglutarate synthase, EC 1.2.7.3
   CO2 + H+ + Succinyl-CoA + Reducedferredoxin ⇌ CoA + 2-Oxoglutarate + Oxidizedferredoxin  (cytosol)
   Genes: orh:Ornrh_0282 or orh:Ornrh_1789

24. Udp Glucose Nad 6 Oxidoreductase
   H2O + NAD + UDP-glucose → NADH + 4 H+ + UDPglucuronate  (cytosol)
   Genes: orh:Ornrh_0886

25. Alpha-D-Glucuronate:N-Acetyl-Beta-D-Galactosaminyl-(1->4)-Beta-D-Glucuronosyl-Proteoglycan 3-Beta-Glucuronosyltransferase, EC 2.4.1.226
   N-Acetyl-beta-D-galactosaminyl-(1->4)-beta-D- glucuronosylproteoglycan + UDPglucuronate ⇌ beta-D-Glucuronosyl-(1->3)-N-acetyl-beta-D-galactosaminyl-(1->4)- beta-D-glucuronosylproteoglycan + UDP  (cytosol)
   Genes: cph:Cpha266_2341

26. Dihydrolipoamide Dehydrogenase, EC 1.8.1.4
   Dihydrolipoamide + NAD ⇌ NADH + H+ + Lipoamide  (cytosol)
   Genes: orh:Ornrh_1916 or orh:Ornrh_0516

27. 3-Methyl-2-Oxobutanoate:Lipoamide Oxidoreductase(Decarboxylating And Acceptor-2-Methylpropanoylating), EC 1.2.4.4
   Lipoamide + H+ + 3-Methyl-2-oxobutanoate → S-(2-Methylpropionyl)-dihydrolipoamide + CO2  (cytosol)
   Genes: rag:B739_1688 or stq:Spith_2022 or nba:CUN60_05185

28. 2-oxoisovalerate dehydrogenase, putative / 3-methyl-2-oxobutanoate dehydrogenase, putative / branched-chain alpha-keto acid dehydrogenase E1 alpha subunit, putative, EC 1.2.4.4
   2-Oxo-3-methylvalerate + H+ + Lipoamide ⇌ S-(2-Methylbutanoyl)-dihydrolipoamide + CO2  (cytosol)
   Genes: rag:B739_1688 or stq:Spith_2022 or nba:CUN60_05185

29. PYRUVATEDECARB-RXN, EC 1.2.4.1
   Pyruvate + H+ + Lipoamide → S-Acetyldihydrolipoamide + CO2  (cytosol)
   Genes: orh:Ornrh_1930 or orh:Ornrh_1995

30. Udp-N-Acetyl-D-Galactosamine:D-Glucuronyl-N-Acetyl-1,3-Beta-D-Galactosaminylproteoglycan Beta-1,4-N-Acetylgalactosaminyltransferase, EC 2.4.1.175
   D-Glucuronyl-N-acetyl-1,3-beta-D-galactosaminylproteoglycan + UDP-N-acetyl-D-galactosamine ⇌ N-Acetyl-beta-D-galactosaminyl-1,4-beta-D-glucuronyl-N-acetyl-1,3- beta-D-galactosaminylproteoglycan + UDP  (cytosol)
   Genes: cph:Cpha266_2341

31. Atp:L-Selenomethione S-Adenosyltransferase, EC 2.5.1.6
   H2O + ATP + Selenomethionine ⇌ Se-Adenosylselenomethionine + Phosphate + PPi + H+  (cytosol)
   Genes: orh:Ornrh_0291

32. B-Galactosidase, EC 3.2.1.108, 3.2.1.23
   Galactose + D-Glucose → LACT + H2O  (cytosol)
   Genes: parc:CI960_14985 or alus:STSP2_02529 or luo:HHL09_23130 or csto:CGC58_08550

33. 4-amino-4-deoxy-alpha-L-arabinopyranosyl ditrans,octacis-undecaprenyl phosphate:KDO2-lipid A 4-amino-4-deoxy-alpha-L-arabinopyranosyltransferase, EC 2.4.2.43
   Undecaprenyl phosphate alpha-L-Ara4N + kdo2-lipid a ⇌ alpha-Kdo-(2->4)-alpha-Kdo-(2->6)-[4-P-L-Ara4N]-lipid A + (2Z,6Z,10Z,14Z,18Z,22Z,26Z,30Z,34E,38E)-3,7,11,15,19,23,27,31,35,39,43-undecamethyltetratetraconta-2,6,10,14,18,22,26,30,34,38,42-undecaen-1-yl phosphate  (cytosol)
   Genes: gfl:GRFL_3364 or afr:AFE_0276

34. Undecaprenyl Phosphate-Alpha-L-Ara4N Transferase, EC 2.4.2.43
   Lipid IV(A) + Undecaprenyl phosphate alpha-L-Ara4N ⇌ Lipid IIA + (2Z,6Z,10Z,14Z,18Z,22Z,26Z,30Z,34E,38E)-3,7,11,15,19,23,27,31,35,39,43-undecamethyltetratetraconta-2,6,10,14,18,22,26,30,34,38,42-undecaen-1-yl phosphate  (cytosol)
   Genes: gfl:GRFL_3364 or afr:AFE_0276

35. Undecaprenyl Phosphate-Alpha-L-Ara4N Transferase, EC 2.4.2.43
   kdo2-lipid iva + Undecaprenyl phosphate alpha-L-Ara4N ⇌ 4'-alpha-L-Ara4N-alpha-KDO-(2->4)-alpha-KDO-(2->6)-lipid IVA + (2Z,6Z,10Z,14Z,18Z,22Z,26Z,30Z,34E,38E)-3,7,11,15,19,23,27,31,35,39,43-undecamethyltetratetraconta-2,6,10,14,18,22,26,30,34,38,42-undecaen-1-yl phosphate  (cytosol)
   Genes: gfl:GRFL_3364 or afr:AFE_0276

36. UDP-glucose:ditrans,octacis-undecaprenyl-phosphate glucose phosphotransferase, EC 2.7.8.31
   (2Z,6Z,10Z,14Z,18Z,22Z,26Z,30Z,34E,38E)-3,7,11,15,19,23,27,31,35,39,43-undecamethyltetratetraconta-2,6,10,14,18,22,26,30,34,38,42-undecaen-1-yl phosphate + UDP-glucose ⇌ alpha-D-Glucopyranosyl-diphospho-ditrans,octacis-undecaprenol + UMP  (cytosol)
   Genes: psin:CAK95_10775

37. Monocarboxylic acid amide amidohydrolase, EC 3.5.1.4
   Monocarboxylic acid amide + H2O ⇌ Carboxylic acid + NH3  (cytosol)
   Genes: lagg:B0E33_10030

38. ATP:N-acetyl-D-hexosamine 1-phosphotransferase, EC 2.7.1.162
   N-Acetyl-D-hexosamine + ATP ⇌ 2-acetamido-2-deoxy-1-O-phosphonato-alpha-D-glucopyranose + ADP + H+  (cytosol)
   Genes: arca:HC352_08700

39. ATP:N-acetyl-D-glucosamine 1-phosphotransferase, EC 2.7.1.162
   ATP + N-Acetyl-beta-D-glucosamine ⇌ ADP + H+ + 2-acetamido-2-deoxy-1-O-phosphonato-alpha-D-glucopyranose  (cytosol)
   Genes: metg:HT051_00430

40. tRNA containing 5-carboxymethylaminomethyl-2-thiouridine:oxygenoxidoreductase, EC 1.5.3.-
   tRNA containing cnm5s2U + H2O + O2 ⇌ Glyoxalate + tRNA containing 5-aminomethyl-2-thiouridine + H2O2  (cytosol)
   Genes: lil:LA_3551

41. S-adenosyl-L-methionine:tRNA 5-methylaminomethyl-2-thiouridinemethyltransferase, EC 2.1.1.61
   tRNA containing 5-aminomethyl-2-thiouridine + S-Adenosyl-L-methionine ⇌ tRNA containing 5-methylaminomethyl-2-thiouridylate + S-Adenosyl-homocysteine + H+  (cytosol)
   Genes: lil:LA_3551

42. precorrin-6Y C5,15-methyltransferase (decarboxylating), EC 2.1.1.132
   Cobalt-precorrin 6B + 2 S-Adenosyl-L-methionine ⇌ Cobalt-precorrin 8 + CO2 + 2 S-Adenosyl-homocysteine + H+  (cytosol)
   Genes: pbq:C3V37_02295

43. 4-(phosphonooxy)threonine:NAD oxidoreductase, EC 1.1.1.262
   NAD + 4-(Phosphonooxy)-threonine → NADH + CO2 + 3-Amino-2-oxopropyl phosphate  (cytosol)
   Genes: rhj:HZY79_12550 or run:DR864_06350

44. tRNA-guanine:queuine tRNA-ribosyltransferase, EC 2.4.2.29
   Base Q + tRNA guanine ⇌ tRNA queuine + Guanine  (cytosol)
   Genes: orh:Ornrh_1054 or psf:PSE_3210

45. Se-Adenosylselenohomocysteine hydrolase, EC 3.3.1.1
   Se-Adenosylselenohomocysteine + H2O ⇌ Selenohomocysteine + Adenosine  (cytosol)
   Genes: bbd:Belba_0146

46. L-Serine hydro-lyase (adding homocysteine), EC 4.2.1.22
   L-Serine + Selenohomocysteine ⇌ Selenocystathionine + H2O  (cytosol)
   Genes: orh:Ornrh_2124

47. Purine-Nucleoside:Phosphate Ribosyltransferase, EC 2.4.2.1
   Purine + Ribose 1-phosphate → Nebularine + Phosphate  (cytosol)
   Genes: orh:Ornrh_2290

48. N-acyl-L-homoserine-lactone lactonohydrolase, EC 3.1.1.81
   N-Acyl-L-homoserine lactone + H2O ⇌ N-Acyl-L-homoserine + H+  (cytosol)
   Genes: sgp:SpiGrapes_2393

49. [enzyme]-S-sulfanylcysteine:tRNA-uridine sulfurtransferase(ATP-hydrolysing), EC 2.8.1.4
   tRNA uridine + C15812 + ATP ⇌ tRNA containing s2U + C15811 + PPi + AMP  (cytosol)
   Genes: orh:Ornrh_0608

50. Methanol Hydrogen Peroxide Oxidoreductase, EC 1.11.1.21, 1.11.1.6, 1.11.1.7
   Methanol + H2O2 → Formaldehyde + 2 H2O  (cytosol)
   Genes: hda:BB347_06100

51. ubiquinol:O2 oxidoreductase, EC 1.10.3.10, 1.10.3.11
   O2 + 2 QH2 ⇌ 2 H2O + 2 Q  (cytosol)

52. DNA replication
   dATP + 0.5 dCTP + TTP + 0.5 dGTP + 4 ATP + H2O → DNA replication + 4 ADP + 4 Phosphate + PPi  (cytosol)

53. Lumped Isoleucine Synthesis, EC 1.1.1.86, 4.2.1.9
   2-Aceto-2-hydroxybutanoate + NADPH + H+ ⇌ H2O + NADP + 3MOP  (cytosol)

54. myristoyl-UDP-glucosyltransferase (monoglucosyl)
   1,2-Diacyl-sn-glycerol ditetradecanoyl + UDP-glucose ⇌ UDP + Monoglucosyl-1,2 dimyristoylglycerol  (cytosol)

55. Lipid composition
   0.005 Phosphatidylglycerophosphate ditetradecanoyl + 0.005 Phosphatidylglycerophosphate dihexadecanoyl + 0.005 Phosphatidylglycerol dioctadecanoyl + 0.005 Diglucosyl-1,2 dipalmitoylglycerol + 0.005 Diglucosyl-1,2 dimyristoylglycerol + 0.005 Monoglucosyl-1,2 dipalmitoylglycerol + 0.005 Monoglucosyl-1,2 dimyristoylglycerol → Lipid  (cytosol)

56. myristoyl-UDP-glucosyltransferase (diglucosyl)
   UDP-glucose + Monoglucosyl-1,2 dimyristoylglycerol ⇌ UDP + Diglucosyl-1,2 dimyristoylglycerol  (cytosol)

57. rxn41598_c, EC 1.18.6.2
   40 H2O + 40 ATP + N2 + 12 Reduced-ferredoxins ⇌ 40 ADP + 40 Phosphate + 2 NH3 + 26 H+ + 3 H2 + 12 Oxidized-ferredoxins  (cytosol)

58. rxn40643_c, EC 1.14.14.47
   3 Reduced-flavodoxins + 4 O2 + 2 L-Arginine + 4 H+ ⇌ 3 Oxidized-flavodoxins + 4 H2O + 2 Citrulline + 2 NO  (cytosol)

59. diacylglycerol kinase (n-C16:0), EC 2.7.1.107
   1,2-Diacyl-sn-glycerol dihexadecanoyl + ATP ⇌ 1,2-dihexadecanoyl-sn-glycerol 3-phosphate + ADP  (cytosol)

60. CDP-Diacylglycerol pyrophostatase (n-C16:0), EC 3.6.1.26
   CDP-1,2-dihexadecanoylglycerol + H2O ⇌ CMP + H+ + 1,2-dihexadecanoyl-sn-glycerol 3-phosphate  (cytosol)

61. Phospholipase A1 (phosphatidate, n-C16:0) (periplasm), EC 3.1.1.32
   H2O + 1,2-dihexadecanoyl-sn-glycerol 3-phosphate ⇌ H+ + Palmitate + 2-hexadecanoyl-sn-glycerol 3-phosphate  (cytosol)

62. Lysophospholipase L2 (2-acylglycerophosphotidate, n-C16:0), EC 3.1.1.5
   2-hexadecanoyl-sn-glycerol 3-phosphate + H2O ⇌ 2 H+ + Glycerol-3-phosphate + Palmitate  (cytosol)

63. Lysophospholipase L2 (2-acylglycerophosphotidate, n-C14:0), EC 3.1.1.5
   2-tetradecanoyl-sn-glycerol 3-phosphate + H2O ⇌ Myristic acid + 2 H+ + Glycerol-3-phosphate  (cytosol)

64. Lysophospholipase L1 (2-acylglycerophosphotidate, n-C18:0) (periplasm), EC 3.1.1.5
   1-octadecanoyl-sn-glycerol 3-phosphate + H2O ⇌ ocdca + H+ + Glycerol-3-phosphate  (cytosol)

65. Phosphatidylglycerol synthase (n-C16:0), EC 2.7.8.5
   CDP-1,2-dihexadecanoylglycerol + Glycerol-3-phosphate ⇌ CMP + Phosphatidylglycerophosphate dihexadecanoyl  (cytosol)

66. Phosphatidylglycerol synthase (n-C14:0), EC 2.7.8.5
   CDP-1,2-ditetradecanoylglycerol + Glycerol-3-phosphate ⇌ CMP + Phosphatidylglycerophosphate ditetradecanoyl  (cytosol)

67. Phospholipase A2 (phosphatidate, n-C18:0) (periplasm), EC 3.1.1.4
   1,2-dioctadecanoyl-sn-glycerol 3-phosphate + H2O ⇌ 2 H+ + ocdca + 1-octadecanoyl-sn-glycerol 3-phosphate  (cytosol)

68. Phospholipase A1 (phosphatidate, n-C14:0) (periplasm), EC 3.1.1.32
   H2O + 1,2-ditetradecanoyl-sn-glycerol 3-phosphate ⇌ H+ + Myristic acid + 2-tetradecanoyl-sn-glycerol 3-phosphate  (cytosol)

69. rxn47401_c
   GTP + H+ + dTMP ⇌ GDP + dTDP  (cytosol)

70. Sodium Pump, EC 3.6.3.9, 7.2.2.l
   3 Na+ [extracellular] + H2O [extracellular] + ATP [cytosol] + 2 K+ [extracellular] ⇌ 2 K+ [cytosol] + 3 Na+ [cytosol] + ADP [cytosol] + Phosphate [cytosol] + H+ [cytosol]

71. palmitoyl-UDP-glucosyltransferase (monoglucosyl)
   UDP-glucose + 1,2-Diacyl-sn-glycerol dihexadecanoyl ⇌ UDP + Monoglucosyl-1,2 dipalmitoylglycerol  (cytosol)

72. palmitoyl-UDP-glucosyltransferase (diglucosyl)
   UDP-glucose + Monoglucosyl-1,2 dipalmitoylglycerol ⇌ UDP + Diglucosyl-1,2 dipalmitoylglycerol  (cytosol)

73. Cofactor Pool
   0.005 BIOT + 0.005 PAN + 0.005 Pyridoxol + 0.005 Folate + 0.005 Nicotinamide + 0.005 ABEE + 0.005 Riboflavin + 0.005 Thiamin + 0.005 Co2+ + 0.005 Mn2+ + 0.005 Mg + 0.005 Na+ + 0.005 Ca2+ + 0.005 Fe2+ + 0.005 K+ + 0.005 Cl- + 0.005 Acetyl-CoA + 0.0005 CoA + 0.0005 FAD + 0.005 NAD + 0.005 NADH + 0.005 NADP + 0.005 NADPH + 0.005 ATP + 0.005 ADP + 0.5 Phosphate + 0.005 PPi + 0.005 GTP + 0.005 GDP → Cofactor Pool  (cytosol)

74. RNA transcription
   0.5 CTP + 0.5 UTP + 2 ATP + 0.5 GTP + H2O → RNA transcription + 2 ADP + 2 Phosphate + PPi  (cytosol)

75. diacylglycerol kinase (n-C14:0), EC 2.7.1.107
   ATP + 1,2-Diacyl-sn-glycerol ditetradecanoyl ⇌ 1,2-ditetradecanoyl-sn-glycerol 3-phosphate + ADP  (cytosol)

76. CDP-Diacylglycerol pyrophostatase (n-C14:0), EC 3.6.1.26
   CDP-1,2-ditetradecanoylglycerol + H2O ⇌ CMP + H+ + 1,2-ditetradecanoyl-sn-glycerol 3-phosphate  (cytosol)

77. Hydrogen selenide:NADP+ oxidoreductase, EC 1.8.1.2
   3 H2O + 3 NADPH + Selenide ⇌ 3 NADP + 10 H+ + Selenite  (cytosol)

78. biotin carboxylase, EC 6.3.4.14
   ATP + H2CO3 + Holo-[carboxylase] ⇌ Carboxybiotin-carboxyl-carrier protein + ADP + Phosphate + H+  (cytosol)
   Genes: orh:Ornrh_1371

79. Acetyl-Coa Carboxylase (Biotin-Dependent), EC 6.4.1.2
   Acetyl-CoA + Carboxybiotin-carboxyl-carrier protein ⇌ Malonyl-CoA + Holo-[carboxylase]  (cytosol)
   Genes: orh:Ornrh_0043 or orh:Ornrh_1168

80. B-Ketoacyl Synthetase (Octadecanoate)
   16 NADPH + Acetyl-CoA + 23 H+ + 8 Malonyl-CoA → 7 H2O + 16 NADP + 9 CoA + 8 CO2 + ocdca  (cytosol)

81. b-ketoacyl synthetase (n-C14:0)
   12 NADPH + Acetyl-CoA + 17 H+ + 6 Malonyl-CoA → 5 H2O + 12 NADP + 7 CoA + 6 CO2 + Myristic acid  (cytosol)

82. B-Ketoacyl Synthetase (Palmitate, N-C16:0)
   14 NADPH + Acetyl-CoA + 20 H+ + 7 Malonyl-CoA → 6 H2O + 14 NADP + 8 CoA + 7 CO2 + Palmitate  (cytosol)

83. cardiolipin synthase (periplasmic, n-C18:0)
   2 Phosphatidylglycerol dioctadecanoyl ⇌ cardiolipin tetraoctadecanoyl + Glycerol  (cytosol)

84. cardiolipin hydrolase (periplasm, n-C18:0)
   cardiolipin tetraoctadecanoyl + H2O ⇌ 1,2-dioctadecanoyl-sn-glycerol 3-phosphate + Phosphatidylglycerol dioctadecanoyl  (cytosol)